# Protein modification > phosphorylation > CAMK protein kinase superfamily > protein kinase (PEPRK)

Organism: Cenchrus purpureus
Source: MapMan bin assignment (PLAZA 5.0)

Genes assigned to this bin (4):
GWHGAORA001841 GWHGAORA007853 GWHGAORA017565 GWHGAORA036705

Identifier: 18.4.5.6
Parent bin: Protein modification > phosphorylation > CAMK protein kinase superfamily
